Organism: Trichinella patagoniensis. Proteins placed by automatic annotation (unreviewed entries).

Sub-pathway: thiamine diphosphate from thiamine
Step 1 of 1: thiamine diphosphokinase (EC 2.7.6.2). Genes: TPK1 (T12_14100, A0A0V0ZD67)
  thiamine + ATP = thiamine diphosphate + AMP + H(+) [RHEA:11576]

Pathway: thiamine diphosphate biosynthesis (cofactor biosynthesis) in Trichinella patagoniensis.
